UMP biosynthesis via de novo pathway in Oceanisphaera profunda

Class: Pyrimidine metabolism. Proteins placed by automatic annotation (unreviewed entries).

Sub-pathway: (S)-dihydroorotate from bicarbonate
Step 1 of 3: carbamoyl-phosphate synthase (glutamine-hydrolyzing) (EC 6.3.5.5); glutaminase (EC 3.5.1.2). Genes: carA (CBP31_13750, A0A1Y0D7N0)
  hydrogencarbonate + L-glutamine + 2 ATP + H2O = carbamoyl phosphate + L-glutamate + 2 ADP + phosphate + 2 H(+) [RHEA:18633]
  L-glutamine + H2O = L-glutamate + NH4(+) [RHEA:15889]
Step 1 of 3: carbamoyl-phosphate synthase (glutamine-hydrolyzing) (EC 6.3.5.5); carbamoyl-phosphate synthase (ammonia) (EC 6.3.4.16). Genes: carB (CBP31_13755, A0A1Y0D7P2)
  hydrogencarbonate + L-glutamine + 2 ATP + H2O = carbamoyl phosphate + L-glutamate + 2 ADP + phosphate + 2 H(+) [RHEA:18633]
  hydrogencarbonate + NH4(+) + 2 ATP = carbamoyl phosphate + 2 ADP + phosphate + 2 H(+) [RHEA:18029]
Step 2 of 3: aspartate carbamoyltransferase (EC 2.1.3.2). Genes: pyrB (CBP31_10525, A0A1Y0D754)
  carbamoyl phosphate + L-aspartate = N-carbamoyl-L-aspartate + phosphate + H(+) [RHEA:20013]
Step 3 of 3: dihydroorotase (EC 3.5.2.3). Genes: pyrC (CBP31_07425, A0A1Y0D5M9)
  (S)-dihydroorotate + H2O = N-carbamoyl-L-aspartate + H(+) [RHEA:24296]

Sub-pathway: orotate from (S)-dihydroorotate (quinone route)
Step 1 of 1: dihydroorotate dehydrogenase (quinone) (EC 1.3.5.2). Genes: pyrD (CBP31_15275, A0A1Y0D8B9)
  (S)-dihydroorotate + a quinone = orotate + a quinol [RHEA:30187]

Sub-pathway: UMP from orotate
Step 1 of 2: orotate phosphoribosyltransferase (EC 2.4.2.10). Genes: pyrE (CBP31_08330, A0A1Y0D9M3)
  orotidine 5'-phosphate + diphosphate = orotate + 5-phospho-alpha-D-ribose 1-diphosphate [RHEA:10380]
Step 2 of 2: orotidine-5'-phosphate decarboxylase (EC 4.1.1.23). Genes: pyrF (CBP31_01260, A0A1Y0D1N9)
  orotidine 5'-phosphate + H(+) = UMP + CO2 [RHEA:11596]
